Micrococcus yunnanensis 219-1-C
===============================

Carbohydrate-active enzymes of this genome, by CAZy family (locus or protein name [GenBank protein]).
Taxonomy ID: 566027
Lineage: cellular organisms; Bacteria; Bacillati; Actinomycetota; Actinomycetes; Micrococcales; Micrococcaceae; Micrococcus
Glycoside Hydrolases (GH) in 11 proteins; GlycosylTransferases (GT) in 29 proteins; Carbohydrate Esterases (CE) in 3 proteins; Carbohydrate-Binding Modules (CBM) in 9 proteins

GH13
  ACOW07_05370 [XQZ84859.1]
  ACOW07_06425 (TreY) [XQZ82902.1]
  ACOW07_06355 [XQZ82892.1]
GH65
  ACOW07_03910 [XQZ84588.1]
GH77+GT4
  ACOW07_10215 (MalQ) [XQZ83596.1]
GH184
  ACOW07_11760 [XQZ85120.1]
GHnc+CBM50
  ACOW07_00040 (RpF) [XQZ83843.1]
GT2
  ACOW07_02910 [XQZ84393.1]
  ACOW07_02920 [XQZ84395.1]
  ACOW07_07190 [XQZ83045.1]
  ACOW07_07225 [XQZ83052.1]
  ACOW07_03625 (CrtX) [XQZ84532.1]
  ACOW07_10335 [XQZ83619.1]
GT2+GT2
  ACOW07_07270 [XQZ83061.1]
GT4
  ACOW07_07730 [XQZ83146.1]
  ACOW07_07220 [XQZ83051.1]
  ACOW07_07215 [XQZ83050.1]
  ACOW07_07230 [XQZ83053.1]
  ACOW07_08830 [XQZ83347.1]
  ACOW07_07715 [XQZ83144.1]
  ACOW07_01150 [XQZ84058.1]
  ACOW07_08825 [XQZ83346.1]
  ACOW07_02930 [XQZ84397.1]
  ACOW07_10185 (GlgA) [XQZ83590.1]
  ACOW07_01130 [XQZ84054.1]
  ACOW07_06700 [XQZ82952.1]
  ACOW07_07235 (fragment) [XQZ83054.1]
GT4+GT4
  ACOW07_08840 [XQZ83349.1]
GT28
  ACOW07_11155 (MurG) [XQZ83777.1]
GT39
  ACOW07_07120 [XQZ83032.1]
GT51
  ACOW07_02055 [XQZ84228.1]
GT119
  ACOW07_11160 (FtsW) [XQZ83778.1]
  ACOW07_04805 [XQZ84753.1]
GTnc
  ACOW07_02925 [XQZ84396.1]
CE9
  ACOW07_08620 [XQZ84994.1]
CE14
  ACOW07_07005 (McA) [XQZ83011.1]
CEnc+GTnc
  ACOW07_04960 [XQZ84782.1]
CBM48+GH13
  ACOW07_06360 (GlgB) [XQZ82893.1]
  ACOW07_06430 (TreZ) [XQZ82903.1]
  ACOW07_01250 (GlgX) [XQZ84078.1]
CBM50
  ACOW07_11885 [XQZ85035.1]
CBM50+CBM50
  ACOW07_07725 [XQZ83145.1]
CBM50+CBM50+CBM50
  ACOW07_08150 [XQZ83224.1]
CBM50+CBM50+CBM50+CBM50
  ACOW07_03075 [XQZ84424.1]
CBM50+CBM50+CBM50+GH23
  ACOW07_11225 [XQZ83791.1]